Fatty acid beta-oxidation in Musa balbisiana

Class: Lipid metabolism. Proteins placed by automatic annotation (unreviewed entries).

Member: enoyl-CoA hydratase (EC 4.2.1.17); 3-hydroxybutyryl-CoA epimerase (EC 5.1.2.3); Delta(3)-Delta(2)-enoyl-CoA isomerase (EC 5.3.3.8). Genes: C4D60_Mb02t03770 (A0A4S8I833), C4D60_Mb07t14840 (A0A4S8JHU6)
  a (3S)-3-hydroxyacyl-CoA = a (2E)-enoyl-CoA + H2O [RHEA:16105]
  a 4-saturated-(3S)-3-hydroxyacyl-CoA = a (3E)-enoyl-CoA + H2O [RHEA:20724]
  (3S)-3-hydroxybutanoyl-CoA = (3R)-3-hydroxybutanoyl-CoA [RHEA:21760]
  a (3E)-enoyl-CoA = a 4-saturated (2E)-enoyl-CoA [RHEA:45228]
  a (3Z)-enoyl-CoA = a 4-saturated (2E)-enoyl-CoA [RHEA:45900]
